Path2Models BMID000000141357: Riboflavin metabolism
Organism: Methylovorus sp. (strain MP688)
13 reactions and 22 genes.
The model assigns no subsystems; reactions are grouped by the KEGG pathway of their KEGG reaction, so a group may be only a fragment of its pathway. Arrows are two-way because the pipeline did not curate directions.

1. ATP:FMN adenylyltransferase, EC 2.7.7.2
   H(+) + ATP + flavin mononucleotide ⇌ diphosphate(3-) + FAD  (intracellular)
   Genes: MPQ_0545 or MetaCyc_GHJT_545_MONOMER

2. GTP 7,8-8,9-dihydrolase (diphosphate-forming), EC 3.5.4.25
   3 H2O + GTP ⇌ 2 H(+) + diphosphate(3-) + formate + 2,5-diamino-4-hydroxy-6-(5-phosphonatoribosylamino)pyrimidine(3-)  (intracellular)
   Genes: MPQ_0657 or MPQ_1976 or MetaCyc_GHJT_1941_MONOMER or MetaCyc_GHJT_1976_MONOMER

3. 2,5-Diamino-6-hydroxy-4-(5-phosphoribosylamino)-pyrimidine 2-aminohydrolase, EC 3.5.4.26
   H(+) + H2O + 2,5-diamino-4-hydroxy-6-(5-phosphonatoribosylamino)pyrimidine(3-) ⇌ NH4(+) + 5-amino-6-(5-phospho-D-ribosylamino)uracil  (intracellular)
   Genes: MPQ_0874 or MetaCyc_GHJT_874_MONOMER

4. 5-amino-6-(5-phosphoribitylamino)uracil:NADP+ 1'-oxidoreductase, EC 1.1.1.193
   H(+) + 5-amino-6-(5-phospho-D-ribosylamino)uracil + NADPH ⇌ 5-amino-6-(5-phospho-D-ribitylamino)uracil + NADP(+)  (intracellular)
   Genes: MPQ_0874 or MetaCyc_GHJT_874_MONOMER

5. R07280, EC 3.1.3.-
   5-amino-6-(D-ribitylamino)uracil + phosphate ⇌ 5-amino-6-(5-phospho-D-ribitylamino)uracil + H2O  (intracellular)

6. FMNH2:NADP+ oxidoreductase, EC 1.5.1.-, 1.5.1.29, 1.5.1.38, 1.5.1.39
   2 H(+) + flavin mononucleotide + NADPH ⇌ FMNH2 + NADP(+)  (intracellular)
   Genes: MPQ_1964 or MPQ_1995 or MetaCyc_GHJT_1964_MONOMER or MetaCyc_GHJT_1995_MONOMER or MetaCyc_GHJT_1019_MONOMER

7. R09083, EC 1.14.99.40
   5,6-dimethylbenzimidazole + H2O + D-erythrose 4-phosphate(2-) ⇌ FMNH2 + dioxygen  (intracellular)
   Genes: MPQ_0158

8. FMNH2:NAD+ oxidoreductase, EC 1.5.1.-, 1.5.1.29, 1.5.1.39, 1.5.1.41, 1.5.1.42
   2 H(+) + NADH(2-) + flavin mononucleotide ⇌ FMNH2 + NAD(+)  (intracellular)
   Genes: MPQ_1964 or MPQ_1995 or MetaCyc_GHJT_870_MONOMER or MetaCyc_GHJT_1021_MONOMER or MetaCyc_GHJT_2403_MONOMER

9. D-ribulose 5-phosphate formate-lyase (L-3,4-dihydroxybutan-2-one 4-phosphate-forming), EC 4.1.99.12
   H(+) + 1-deoxy-L-glycero-tetrulose 4-phosphate + formate ⇌ D-ribulose 5-phosphate(2-)  (intracellular)
   Genes: MPQ_0657 or MetaCyc_GHJT_657_MONOMER

10. ATP:riboflavin 5'-phosphotransferase, EC 2.7.1.26
   H(+) + flavin mononucleotide + ADP ⇌ riboflavin + ATP  (intracellular)
   Genes: MPQ_0545 or MetaCyc_GHJT_545_MONOMER

11. 6,7-Dimethyl-8-(1-D-ribityl)lumazine:6,7-dimethyl-8-(1-D-ribityl)lumazine 2,3-butanediyltransferase, EC 2.5.1.9
   H(+) + riboflavin + 5-amino-6-(D-ribitylamino)uracil ⇌ H(+) + 2 6,7-dimethyl-8-(1-D-ribityl)lumazine  (intracellular)
   Genes: MPQ_0658 or MetaCyc_GHJT_658_MONOMER

12. 5-amino-6-(D-ribitylamino)uracil butanedionetransferase, EC 2.5.1.78, 2.5.1.9
   H(+) + 6,7-dimethyl-8-(1-D-ribityl)lumazine + 2 H2O + phosphate ⇌ H(+) + 1-deoxy-L-glycero-tetrulose 4-phosphate + 5-amino-6-(D-ribitylamino)uracil  (intracellular)
   Genes: MPQ_2210 or MetaCyc_GHJT_2210_MONOMER

13. CTP:riboflavin 5'-phosphotransferase, EC 2.7.1.161
   H(+) + CDP + flavin mononucleotide ⇌ riboflavin + CTP(3-)  (intracellular)
   Genes: MPQ_0545

Genes: MPQ_0657, MetaCyc_GHJT_657_MONOMER, MPQ_0545, MetaCyc_GHJT_545_MONOMER, MPQ_1976, MetaCyc_GHJT_1941_MONOMER, MetaCyc_GHJT_1976_MONOMER, MPQ_0874, MetaCyc_GHJT_874_MONOMER, MPQ_2210, MetaCyc_GHJT_2210_MONOMER, MPQ_0658, MetaCyc_GHJT_658_MONOMER, MPQ_1964, MPQ_1995, MetaCyc_GHJT_1964_MONOMER, MetaCyc_GHJT_1995_MONOMER, MetaCyc_GHJT_1019_MONOMER, MPQ_0158, MetaCyc_GHJT_870_MONOMER, MetaCyc_GHJT_1021_MONOMER, MetaCyc_GHJT_2403_MONOMER